PpGpp biosynthesis in Candidatus Sodalis pierantonii str. SOPE

Class: Purine metabolism. Proteins placed by automatic annotation (unreviewed entries).

Sub-pathway: ppGpp from GTP
Step 2 of 2: guanosine-5'-triphosphate,3'-diphosphate diphosphatase (EC 3.6.1.40). Genes: gppA (SOPEG_0387, W0HLS8)
  guanosine 3'-diphosphate 5'-triphosphate + H2O = guanosine 3',5'-bis(diphosphate) + phosphate + H(+) [RHEA:13073]
